Organism: Manihot esculenta
Source: MapMan bin assignment (MapMan store resource 540)

Genes assigned to this bin (1):
- LOC110609449 (plastid division protein CDP1, chloroplastic)

MapMan bin: Cell division > plastid division > spatial regulation > assembly regulator (PARC6)
Identifier: 13.5.2.5
Parent bin: Cell division > plastid division > spatial regulation
